One subsystem of EMBL GEMs Methyloligella halotolerans VKM B 2706, a genome-scale metabolic model of Methyloligella halotolerans VKM B 2706: 11 reactions and 11 genes.
The model file names no subsystems; reactions are grouped by the subsystem or pathway that their identifiers have in BiGG, VMH, KEGG or MetaCyc, so a group may be only a fragment of its pathway.

1. Aspartate-semialdehyde dehydrogenase, EC 1.2.1.11
   L-Aspartate 4-semialdehyde + NADP+ + Phosphate ⇌ 4-Phospho-L-aspartate + H+ + NADPH  (cytosol)
   Genes: WP_069095988.1

2. Aspartate kinase, EC 2.7.2.4
   L-Aspartate + ATP ⇌ 4-Phospho-L-aspartate + ADP  (cytosol)
   Genes: WP_069094725.1 or WP_069095888.1

3. L-allo-threonine dehydrogenase, EC 1.1.1.381
   L-Allo-threonine + NADP+ ⇌ L-2-Amino-3-oxobutanoate + H+ + NADPH  (cytosol)
   Genes: WP_069093760.1

4. Dihydrodipicolinate synthase
   L-Aspartate 4-semialdehyde + Pyruvate → 2,3-Dihydrodipicolinate + H+ + 2 H2O  (cytosol)
   Genes: WP_083226362.1

5. Dihydrodipicolinate reductase (NADPH), EC 1.3.1.26
   2,3-Dihydrodipicolinate + H+ + NADPH → NADP+ + 2,3,4,5-Tetrahydrodipicolinate  (cytosol)
   Genes: WP_069094699.1

6. Tetrahydrodipicolinate succinylase, EC 2.3.1.117
   H2O + Succinyl-CoA + 2,3,4,5-Tetrahydrodipicolinate → CoA + N-Succinyl-2-L-amino-6-oxoheptanedioate  (cytosol)

7. Succinyldiaminopimelate transaminase, EC 2.6.1.17
   2-Oxoglutarate + N-Succinyl-LL-2,6-diaminoheptanedioate ⇌ L-Glutamate + N-Succinyl-2-L-amino-6-oxoheptanedioate  (cytosol)
   Genes: WP_069094526.1 or WP_069095081.1

8. Succinyl-diaminopimelate desuccinylase, EC 3.5.1.18
   H2O + N-Succinyl-LL-2,6-diaminoheptanedioate → LL-2,6-Diaminoheptanedioate + Succinate  (cytosol)
   Genes: WP_069096233.1

9. Diaminopimelate epimerase, EC 5.1.1.7
   LL-2,6-Diaminoheptanedioate ⇌ Meso-2,6-Diaminoheptanedioate  (cytosol)

10. Diaminopimelate decarboxylase, EC 4.1.1.20
   Meso-2,6-Diaminoheptanedioate + H+ → CO2 + L-Lysine  (cytosol)
   Genes: WP_069096052.1

11. Threonine synthase, EC 4.2.3.1
   H2O + O-Phospho-L-homoserine → Phosphate + L-Threonine  (cytosol)
   Genes: WP_069095323.1

Subsystem: Threonine and Lysine Metabolism